Oxidative phosphorylation in Pseudonocardia ammonioxydans

Class: Energy metabolism. Proteins placed by automatic annotation (unreviewed entries).

Member: cytochrome-c oxidase (EC 7.1.1.9). Genes: SAMN05216207_100761 (A0A1I4VXN7), SAMN05216207_1015125 (A0A1I4ZKX6), SAMN05216207_10588 (A0A1I5H720)
  4 Fe(II)-[cytochrome c] + O2 + 8 H(+)(in) = 4 Fe(III)-[cytochrome c] + 2 H2O + 4 H(+)(out) [RHEA:11436]
